Target: Cep95
Organism: Mus musculus (translated from human by orthology)
Identifier: Q8BVV7
Protein name: Centrosomal protein of 95 kDa

Regulation collected from pathway and interaction resources:
- Atm (Serine-protein kinase ATM) acts on Cep95 [SPIKE; PMID 17525332]
- Foxp3 (Forkhead box protein P3) regulates transcription of Cep95 [HTRIdb; PMID 20554955]
- Binding partners, no direction known: Lsm3 [HINT, HPRD, SPIKE; PMID 33961781, 15231747, 17145710]; Mtus2 [HuRI, IntAct; PMID 31515488, 32296183]; Ywhae [HINT, IntAct, SPIKE; PMID 35271311, 20936779]; Ywhag [HINT, IntAct, SPIKE; PMID 33961781, 20936779]